A KEGG organism pathway
Organism: Rhodococcus opacus PD630 (Prokaryotes > Bacteria > Actinomycetota > Rhodococcus)
Projected from a reference pathway through KEGG orthologs, so not all of it need apply to this organism.

Reaction sequence 1
1) L-Aspartate => 4-Phospho-L-aspartate. ATP + L-Aspartate <=> ADP + 4-Phospho-L-aspartate (R00480, EC 2.7.2.4). Catalysed by aspartate kinase: Pd630_LPD00737.
2) 4-Phospho-L-aspartate => L-Aspartate 4-semialdehyde. L-Aspartate 4-semialdehyde + Orthophosphate + NADP+ <=> 4-Phospho-L-aspartate + NADPH + H+ (R02291, EC 1.2.1.11). Catalysed by aspartate-semialdehyde dehydrogenase: Pd630_LPD00738.
3) L-Aspartate 4-semialdehyde <=> L-Homoserine. L-Homoserine + NAD+ <=> L-Aspartate 4-semialdehyde + NADH + H+ (R01773, EC 1.1.1.3). Catalysed by homoserine dehydrogenase: Pd630_LPD05618. Alternatively: L-Homoserine + NADP+ <=> L-Aspartate 4-semialdehyde + NADPH + H+ (R01775, EC 1.1.1.3). Catalysed by homoserine dehydrogenase: Pd630_LPD05618.
4) L-Homoserine => O-Phospho-L-homoserine. ATP + L-Homoserine <=> ADP + O-Phospho-L-homoserine (R01771, EC 2.7.1.39). Catalysed by homoserine kinase: Pd630_LPD05616.
5) O-Phospho-L-homoserine => L-Threonine. O-Phospho-L-homoserine + H2O <=> L-Threonine + Orthophosphate (R01466, EC 4.2.3.1). Catalysed by threonine synthase: Pd630_LPD05617.

Reaction sequence 2
1) L-Aspartate => 4-Phospho-L-aspartate. Reaction R00480 (Pd630_LPD00737), as in step 1 of reaction sequence 1.
2) 4-Phospho-L-aspartate => L-Aspartate 4-semialdehyde. Reaction R02291 (Pd630_LPD00738), as in step 2 of reaction sequence 1.
3) L-Aspartate 4-semialdehyde => L-2,4-Diaminobutanoate. L-Glutamate + L-Aspartate 4-semialdehyde <=> 2-Oxoglutarate + L-2,4-Diaminobutanoate (R06977, EC 2.6.1.76). Catalysed by diaminobutyrate-2-oxoglutarate transaminase: Pd630_LPD05410.
4) L-2,4-Diaminobutanoate => N(gamma)-Acetyldiaminobutyrate. L-2,4-Diaminobutanoate + Acetyl-CoA <=> N(gamma)-Acetyldiaminobutyrate + CoA (R06978, EC 2.3.1.178). Catalysed by L-2,4-diaminobutyric acid acetyltransferase: Pd630_LPD05409.
5) N(gamma)-Acetyldiaminobutyrate => Ectoine. N(gamma)-Acetyldiaminobutyrate <=> H2O + Ectoine (R06979, EC 4.2.1.108). Catalysed by L-ectoine synthase: Pd630_LPD05411.

Reaction sequence 3
1) Choline => Betaine aldehyde. Choline + Oxygen <=> Betaine aldehyde + Hydrogen peroxide (R01022, EC 1.1.3.17). Catalysed by choline oxidase: Pd630_LPD05964, Pd630_LPD06042.
2) Betaine aldehyde => Betaine. Betaine aldehyde + NAD+ + H2O <=> Betaine + NADH + 2 H+ (R02565, EC 1.2.1.8). Catalysed by betaine-aldehyde dehydrogenase: Pd630_LPD01026, Pd630_LPD01818, Pd630_LPD01819, Pd630_LPD02197, Pd630_LPD04268, Pd630_LPD05966, Pd630_LPD06044. Alternatively: Betaine aldehyde + NADP+ + H2O <=> Betaine + NADPH + 2 H+ (R02566, EC 1.2.1.8). Catalysed by betaine-aldehyde dehydrogenase: Pd630_LPD01026, Pd630_LPD01818, Pd630_LPD01819, Pd630_LPD02197, Pd630_LPD04268, Pd630_LPD05966, Pd630_LPD06044. Alternatively: Betaine aldehyde + Oxygen + H2O <=> Betaine + Hydrogen peroxide (R08211, EC 1.1.3.17). Catalysed by choline oxidase: Pd630_LPD05964, Pd630_LPD06042.

Reaction sequence 4
1) 3-Phospho-D-glycerate <=> 3-Phosphonooxypyruvate. 3-Phospho-D-glycerate + NAD+ <=> 3-Phosphonooxypyruvate + NADH + H+ (R01513, EC 1.1.1.95). Catalysed by D-3-phosphoglycerate dehydrogenase / 2-oxoglutarate reductase: Pd630_LPD01848, Pd630_LPD01859, Pd630_LPD03157, Pd630_LPD13120.
2) 3-Phosphonooxypyruvate <=> O-Phospho-L-serine. O-Phospho-L-serine + 2-Oxoglutarate <=> 3-Phosphonooxypyruvate + L-Glutamate (R04173, EC 2.6.1.52). Catalysed by phosphoserine aminotransferase: Pd630_LPD01509.
3) O-Phospho-L-serine => L-Serine. O-Phospho-L-serine + H2O <=> L-Serine + Orthophosphate (R00582, EC 3.1.3.3). Catalysed by phosphoserine phosphatase: Pd630_LPD03113.

Reaction sequence 5
1) Glycine + Lipoylprotein <=> [Protein]-S8-aminomethyldihydrolipoyllysine + CO2 (R03425, EC 1.4.4.2). Catalysed by glycine cleavage system P protein (glycine dehydrogenase): Pd630_LPD04987, Pd630_LPD07163.
2) [Protein]-S8-aminomethyldihydrolipoyllysine + Tetrahydrofolate <=> Dihydrolipoylprotein + 5,10-Methylenetetrahydrofolate + Ammonia (R04125, EC 2.1.2.10). Catalysed by glycine cleavage system T protein (aminomethyltransferase): Pd630_LPD05245, Pd630_LPD07164.
3) Dihydrolipoylprotein => Lipoylprotein. Dihydrolipoylprotein + NAD+ <=> Lipoylprotein + NADH + H+ (R03815, EC 1.8.1.4). Catalysed by dihydrolipoyl dehydrogenase: Pd630_LPD01804, Pd630_LPD06320, Pd630_LPD07161, Pd630_LPD07578, Pd630_LPD07696, Pd630_LPD16176.
4) From the substrate of step 2: Glycine + Tetrahydrofolate => Ammonia + 5,10-Methylenetetrahydrofolate. Glycine + Tetrahydrofolate + NAD+ <=> 5,10-Methylenetetrahydrofolate + Ammonia + CO2 + NADH + H+ (R01221, EC 1.4.1.27). Catalysed by glycine cleavage system P protein (glycine dehydrogenase): Pd630_LPD04987, Pd630_LPD07163; dihydrolipoyl dehydrogenase: Pd630_LPD01804, Pd630_LPD06320, Pd630_LPD07161, Pd630_LPD07578, Pd630_LPD07696, Pd630_LPD16176; glycine cleavage system T protein (aminomethyltransferase): Pd630_LPD05245, Pd630_LPD07164; glycine cleavage system H protein: Pd630_LPD04992, Pd630_LPD05988, Pd630_LPD07165.

Reaction sequence 6
1) L-Serine + L-Homocysteine => L-Cystathionine. L-Serine + L-Homocysteine <=> L-Cystathionine + H2O (R01290, EC 4.2.1.22). Catalysed by cystathionine beta-synthase: Pd630_LPD02470, Pd630_LPD04811, Pd630_LPD16016.
2) L-Cystathionine <=> L-Cysteine. L-Cystathionine + H2O <=> L-Cysteine + Ammonia + 2-Oxobutanoate (R01001, EC 4.4.1.1). Catalysed by cystathionine gamma-lyase: Pd630_LPD03174.

Reaction sequence 7 (genes listed for only part of it)
1) Betaine => N,N-Dimethylglycine. Reaction R13016. No gene is listed for this step.
2) N,N-Dimethylglycine => Sarcosine. N,N-Dimethylglycine + Tetrahydrofolate + Oxygen <=> Sarcosine + 5,10-Methylenetetrahydrofolate + Hydrogen peroxide (R01564, EC 1.5.3.10). Catalysed by dimethylglycine oxidase: Pd630_LPD05975.
3) Sarcosine => Glycine. Sarcosine + H2O + Oxygen <=> Glycine + Formaldehyde + Hydrogen peroxide (R00610, EC 1.5.3.1). Catalysed by sarcosine oxidase: Pd630_LPD07560; sarcosine oxidase, subunit alpha: Pd630_LPD05984; sarcosine oxidase, subunit beta: Pd630_LPD05982; sarcosine oxidase, subunit delta: Pd630_LPD05983; sarcosine oxidase, subunit gamma: Pd630_LPD05985. Alternatively: Sarcosine + Tetrahydrofolate + Oxygen <=> Glycine + 5,10-Methylenetetrahydrofolate + Hydrogen peroxide (R12967, EC 1.5.3.24). Catalysed by sarcosine oxidase, subunit alpha: Pd630_LPD05984; sarcosine oxidase, subunit beta: Pd630_LPD05982; sarcosine oxidase, subunit delta: Pd630_LPD05983; sarcosine oxidase, subunit gamma: Pd630_LPD05985.
4) Glycine <=> L-Serine. 5,10-Methylenetetrahydrofolate + Glycine + H2O <=> Tetrahydrofolate + L-Serine (R00945, EC 2.1.2.1). Catalysed by glycine hydroxymethyltransferase: Pd630_LPD02486, Pd630_LPD05981, Pd630_LPD07166.
5) L-Serine => Pyruvate. L-Serine <=> Pyruvate + Ammonia (R00220, EC 4.3.1.17, 4.3.1.19). Catalysed by L-serine dehydratase: Pd630_LPD00230, Pd630_LPD05989, Pd630_LPD07167; threonine dehydratase: Pd630_LPD02473, Pd630_LPD05159, Pd630_LPD06115.

Further reactions
Ectoine => 5-Hydroxyectoine. Ectoine + 2-Oxoglutarate + Oxygen <=> 5-Hydroxyectoine + Succinate + CO2 (R08050, EC 1.14.11.55). Catalysed by ectoine hydroxylase: Pd630_LPD01050, Pd630_LPD01448.
Aminoacetone => Methylglyoxal. Aminoacetone + H2O + Oxygen <=> Methylglyoxal + Ammonia + Hydrogen peroxide (R02529, EC 1.4.3.21, 1.4.3.4). Catalysed by monoamine oxidase: Pd630_LPD02323, Pd630_LPD05929, Pd630_LPD06190; primary-amine oxidase: Pd630_LPD02195, Pd630_LPD06835, Pd630_LPD06996.
Creatine => Sarcosine. Creatine + H2O <=> Sarcosine + Urea (R01566, EC 3.5.3.3). Catalysed by creatinase: Pd630_LPD05992.
L-Threonine => 2-Oxobutanoate. L-Threonine <=> 2-Oxobutanoate + Ammonia (R00996, EC 4.3.1.19). Catalysed by threonine dehydratase: Pd630_LPD02473, Pd630_LPD05159, Pd630_LPD06115.
L-Serine => L-Cysteine. L-Serine + Hydrogen sulfide <=> L-Cysteine + H2O (R00891, EC 4.2.1.22). Catalysed by cystathionine beta-synthase: Pd630_LPD02470, Pd630_LPD04811, Pd630_LPD16016.
L-Serine => Phosphatidylserine. CDP-diacylglycerol + L-Serine <=> CMP + Phosphatidylserine (R01800, EC 2.7.8.8). Catalysed by CDP-diacylglycerol---serine O-phosphatidyltransferase: Pd630_LPD06342.
L-Serine => L-Tryptophan. L-Serine + Indoleglycerol phosphate <=> L-Tryptophan + D-Glyceraldehyde 3-phosphate + H2O (R02722, EC 4.2.1.20). Catalysed by tryptophan synthase alpha chain: Pd630_LPD05105; tryptophan synthase beta chain: Pd630_LPD05106; tryptophan synthase beta chain: Pd630_LPD00975.
D-Glycerate => 2-Phospho-D-glycerate. D-Glycerate + ATP <=> 2-Phospho-D-glycerate + ADP (R08572, EC 2.7.1.165). Catalysed by glycerate 2-kinase: Pd630_LPD01313, Pd630_LPD01434, Pd630_LPD01919, Pd630_LPD03633, Pd630_LPD05238, Pd630_LPD06613, Pd630_LPD06800, Pd630_LPD07678, Pd630_LPD07833.
2-Phospho-D-glycerate <=> 3-Phospho-D-glycerate (R01518, EC 5.4.2.11). Catalysed by 2,3-bisphosphoglycerate-dependent phosphoglycerate mutase: Pd630_LPD06247, Pd630_LPD07389.

Compounds on the reference map, across all species
CO2; Ammonia; Pyruvate; Glycine; Glyoxylate; L-Aspartate; L-Serine; L-Tryptophan; L-Cysteine; Tetrahydrofolate; 2-Oxobutanoate; Choline; 5,10-Methylenetetrahydrofolate; Hydroxypyruvate; L-Threonine; 3-Phospho-D-glycerate; Sarcosine; D-Glycerate; L-Homoserine; Creatine; 5-Aminolevulinate; L-Aspartate 4-semialdehyde; Methylglyoxal; Betaine aldehyde; Guanidinoacetate; 2-Phospho-D-glycerate; Betaine; D-Serine; 1,3-Diaminopropane; O-Phospho-L-serine; N,N-Dimethylglycine; O-Phospho-L-homoserine; [Protein]-S8-aminomethyldihydrolipoyllysine; Aminoacetone; Lipoylprotein; L-Cystathionine; Phosphatidylserine; Dihydrolipoylprotein; 4-Phospho-L-aspartate; (R)-1-Aminopropan-2-ol; 3-Phosphonooxypyruvate; L-2,4-Diaminobutanoate; L-2-Amino-3-oxobutanoic acid; L-Allothreonine; Ectoine; N(gamma)-Acetyldiaminobutyrate; 5-Hydroxyectoine; N(alpha)-Acetyl-L-2,4-diaminobutyrate

This pathway is Glycine, serine and threonine metabolism - Rhodococcus opacus PD630.
KEGG pathway roa00260
Class: Metabolism > Amino acid metabolism

Serine is derived from 3-phospho-D-glycerate, an intermediate of glycolysis, and glycine is derived from serine. Threonine is an essential amino acid, which animals cannot synthesize. In bacteria and plants, threonine is derived from aspartate.

Modules complete in this genome
Serine biosynthesis, glycerate-3P => serine (M00020)
Ectoine biosynthesis, aspartate => ectoine (M00033)
Cysteine biosynthesis, homocysteine + serine => cysteine (M00338)
Threonine biosynthesis, aspartate => homoserine => threonine (M00018)
Betaine biosynthesis, choline => betaine (M00555)
Glycine cleavage system (M00621)

Related pathways
Glycolysis / Gluconeogenesis; Citrate cycle (TCA cycle); Purine metabolism; Alanine, aspartate and glutamate metabolism; Cysteine and methionine metabolism; Valine, leucine and isoleucine biosynthesis; Lysine biosynthesis; Arginine and proline metabolism; Cyanoamino acid metabolism; D-Amino acid metabolism; Glycerophospholipid metabolism; Sphingolipid metabolism; Pyruvate metabolism; Glyoxylate and dicarboxylate metabolism; Propanoate metabolism; Methane metabolism; Porphyrin metabolism; Sulfur metabolism
